L-threonine biosynthesis in Swaminathania salitolerans

Class: Amino-acid biosynthesis. Proteins placed by automatic annotation (unreviewed entries).

Sub-pathway: L-threonine from L-aspartate
Step 1 of 5: aspartate kinase (EC 2.7.2.4). Genes: SSA02_12780 (A0A511BPC0)
  L-aspartate + ATP = 4-phospho-L-aspartate + ADP [RHEA:23776]
Step 2 of 5: aspartate-semialdehyde dehydrogenase (EC 1.2.1.11). Genes: asd (SSA02_15910, A0A511BWQ0)
  L-aspartate 4-semialdehyde + phosphate + NADP(+) = 4-phospho-L-aspartate + NADPH + H(+) [RHEA:24284]
Step 4 of 5: homoserine kinase (EC 2.7.1.39). Genes: thrB (SSA02_14380, A0A511BPU0)
  L-homoserine + ATP = O-phospho-L-homoserine + ADP + H(+) [RHEA:13985]
Step 5 of 5: threonine synthase (EC 4.2.3.1). Genes: SSA02_06540 (A0A511BMD1)
  O-phospho-L-homoserine + H2O = L-threonine + phosphate [RHEA:10840]

Not placed at a step:
Other members. Genes: SSA02_18470 (A0A511BSV5)
